Organism: Vanilla planifolia
Source: MapMan bin assignment (PLAZA 5.0)

Genes assigned to this bin (1):
- HPP92_021999

MapMan bin: Coenzyme metabolism > chlorophyll metabolism > chlorophyll catabolism > PAO-phyllobilin pathway > magnesium dechelatase (SGR)
Identifier: 7.13.2.5.1
Parent bin: Coenzyme metabolism > chlorophyll metabolism > chlorophyll catabolism > PAO-phyllobilin pathway
